A KEGG organism pathway
Organism: Dyella japonica (Prokaryotes > Bacteria > other Gammaproteobacteria > Dyella)
Projected from a reference pathway through KEGG orthologs, so not all of it need apply to this organism.

Genes
* HY57_02805: 16S ribosomal RNA [K01977]
* HY57_21045: 16S ribosomal RNA [K01977]
* HY57_02790: 23S ribosomal RNA [K01980]
* HY57_21030: 23S ribosomal RNA [K01980]
* HY57_02785: 5S ribosomal RNA [K01985]
* HY57_21025: 5S ribosomal RNA [K01985]
* rpsA (HY57_11560): 30S ribosomal protein S1 [K02945]
* HY57_18200: 30S ribosomal protein S2 [K02967]
* HY57_18515: 30S ribosomal protein S3 [K02982]
* HY57_18430: 30S ribosomal protein S4 [K02986]
* HY57_18460: 30S ribosomal protein S5 [K02988]
* HY57_09360: 30S ribosomal protein S6 [K02990]
* HY57_18565: 30S ribosomal protein S7 [K02992]
* HY57_18475: 30S ribosomal protein S8 [K02994]
* rpsJ (HY57_18550): 30S ribosomal protein S10 [K02946]
* HY57_18435: 30S ribosomal protein S11 [K02948]
* HY57_18570: 30S ribosomal protein S12 [K02950]
* HY57_18440: 30S ribosomal protein S13 [K02952]
* HY57_18480: 30S ribosomal protein S14 [K02954]
* HY57_11030: 30S ribosomal protein S15 [K02956]
* rpsP (HY57_09420): 30S ribosomal protein S16 [K02959]
* HY57_18500: 30S ribosomal protein S17 [K02961]
* rpsR (HY57_09365): 30S ribosomal protein S18 [K02963]
* HY57_18525: 30S ribosomal protein S19 [K02965]
* HY57_17455: 30S ribosomal protein S20 [K02968]
* rpsU (HY57_05135): 30S ribosomal protein S21 [K02970]
* HY57_18595: 50S ribosomal protein L1 [K02863]
* HY57_18530: 50S ribosomal protein L2 [K02886]
* HY57_18545: 50S ribosomal protein L3 [K02906]
* rplD (HY57_18540): 50S ribosomal protein L4 [K02926]
* HY57_18485: 50S ribosomal protein L5 [K02931]
* HY57_18470: 50S ribosomal protein L6 [K02933]
* rplI (HY57_09370): 50S ribosomal protein L9 [K02939]
* HY57_18590: 50S ribosomal protein L10 [K02864]
* HY57_18600: 50S ribosomal protein L11 [K02867]
* rplL (HY57_18585): 50S ribosomal protein L7/L12 [K02935]
* HY57_05720: 50S ribosomal protein L13 [K02871]
* HY57_18495: 50S ribosomal protein L14 [K02874]
* HY57_18450: 50S ribosomal protein L15 [K02876]
* HY57_18510: 50S ribosomal protein L16 [K02878]
* rplQ (HY57_18420): 50S ribosomal protein L17 [K02879]
* HY57_18465: 50S ribosomal protein L18 [K02881]
* HY57_09435: 50S ribosomal protein L19 [K02884]
* rplT (HY57_08500): 50S ribosomal protein L20 [K02887]
* rplU (HY57_17470): 50S ribosomal protein L21 [K02888]
* HY57_18520: 50S ribosomal protein L22 [K02890]
* rplW (HY57_18535): 50S ribosomal protein L23 [K02892]
* rplX (HY57_18490): 50S ribosomal protein L24 [K02895]
* HY57_18665: 50S ribosomal protein L25 [K02897]
* HY57_17465: 50S ribosomal protein L27 [K02899]
* rpmB (HY57_02225): 50S ribosomal protein L28 [K02902]
* HY57_18505: 50S ribosomal protein L29 [K02904]
* HY57_18455: 50S ribosomal protein L30 [K02907]
* HY57_05895: 50S ribosomal protein L31 type B [K02909]
* rpmF (HY57_10860): 50S ribosomal protein L32 [K02911]
* rpmG (HY57_02230): 50S ribosomal protein L33 [K02913]
* HY57_03380: 50S ribosomal protein L34 [K02914]
* HY57_08495: 50S ribosomal protein L35 [K02916]
* rpmJ (HY57_11535): 50S ribosomal protein L36 [K02919]

This pathway is Ribosome - Dyella japonica.
KEGG pathway dja03010
Class: Genetic Information Processing > Translation
